Cntrob
Organism: Mus musculus (translated from human by orthology)
Evidence: text mining, prediction, high-throughput screens or automatic expansion of pathway diagrams; not curated as such by hand
Identifier: Q8CB62
Protein name: Centrobin

Text-mined or predicted regulation:
- Transcription factors without a cited paper, each regulates transcription of Cntrob: Cebpa, Ctcf, E2f4, Esr1, Foxa1, Tfap2c [PAZAR, DoRothEA confidence D]; Jund [ENCODE-proximal]